Organism: Cenchrus purpureus
Source: MapMan bin assignment (PLAZA 5.0)

Genes assigned to this bin (1):
- GWHGAORA019476

MapMan bin: RNA processing > RNA 3'-end processing > mRNA polyadenylation > Cleavage and Polyadenylation Specificity Factor (CPSF) complex > component Fip1
Identifier: 16.3.1.2.6
Parent bin: RNA processing > RNA 3'-end processing > mRNA polyadenylation > Cleavage and Polyadenylation Specificity Factor (CPSF) complex
